Organism: Bradyrhizobium forestalis. Proteins placed by automatic annotation (unreviewed entries).

Member: long-chain-acyl-CoA dehydrogenase (EC 1.3.8.8); medium-chain acyl-CoA dehydrogenase (EC 1.3.8.7). Genes: fadE (CVM73_09240, A0A2M8RD23)
  a long-chain 2,3-saturated fatty acyl-CoA + oxidized [electron-transfer flavoprotein] + H(+) = a long-chain (2E)-enoyl-CoA + reduced [electron-transfer flavoprotein] [RHEA:17721]
  a medium-chain 2,3-saturated fatty acyl-CoA + oxidized [electron-transfer flavoprotein] + H(+) = a medium-chain (2E)-enoyl-CoA + reduced [electron-transfer flavoprotein] [RHEA:14477]
Member: 3-hydroxyacyl-CoA dehydrogenase (EC 1.1.1.35). Genes: CVM73_14100 (A0A2M8RAC0), CVM73_12960 (A0A2M8RB40), CVM73_09250 (A0A2M8RD21)
  a (3S)-3-hydroxyacyl-CoA + NAD(+) = a 3-oxoacyl-CoA + NADH + H(+) [RHEA:22432]
Other members. Genes: CVM73_17710 (A0A2M8R833), CVM73_00825 (A0A2M8RGP5)

Pathway: fatty acid beta-oxidation (lipid metabolism) in Bradyrhizobium forestalis.
